Pyrimidine biosynthesis in Leuconostoc kimchii IMSNU 11154

Genome GCF_000092505.1 (Bacilli); 9 of 10 orthologous groups present.

- PyrB, Asparta (COG0540; Hte carbamoyltransferase, catalytic subunit): LKI_RS01655 (WP_013102395.1, 303 aa)
- AllB, Dihydroorotase (COG0044; EC 3.5.2.3): LKI_RS01650 (WP_013102394.1, 421 aa)
- PyrD, Dihydroorotate dehydrogenase (COG0167; EC 1.3.5.2): LKI_RS01635 (WP_013102391.1, 306 aa), LKI_RS10375 (WP_013104112.1, 312 aa)
- PyrE, Orotate phosphoribosyltransferase (COG0461; EC 2.4.2.10): LKI_RS01625 (WP_013102389.1, 208 aa)
- PyrF, Orotidine-5'-phosphate decarboxylase (COG0284; EC 4.1.1.23): LKI_RS01630 (WP_013102390.1, 230 aa)
- Adk, Adenylate kinase (COG0563; EC 2.7.4.3): LKI_RS04480 (WP_013102979.1, 160 aa), LKI_RS07080 (WP_013103454.1, 187 aa)
- PyrH, Uridylate kinase (COG0528; EC 2.7.4.22): LKI_RS01585 (WP_013102381.1, 241 aa)
- Ndk, Nucleoside diphosphate kinase (COG0105; EC 2.7.4.6): LKI_RS08535 (WP_013103741.1, 137 aa)
- PyrG, CTP synthase (UTP-ammonia lyase) (COG0504; EC 6.3.4.2): LKI_RS08300 (WP_013103693.1, 537 aa)
Not found in this genome: PyrC (COG0418)
